Glutathione biosynthesis in Desmodus rotundus

Class: Sulfur metabolism. Proteins placed by automatic annotation (unreviewed entries).

Sub-pathway: glutathione from L-cysteine and L-glutamate
Step 1 of 2: glutamate--cysteine ligase (EC 6.3.2.2). Genes: K9ILX3
  L-cysteine + L-glutamate + ATP = gamma-L-glutamyl-L-cysteine + ADP + phosphate + H(+) [RHEA:13285]
Step 2 of 2: glutathione synthase (EC 6.3.2.3). Genes: K9IL81
  gamma-L-glutamyl-L-cysteine + glycine + ATP = glutathione + ADP + phosphate + H(+) [RHEA:13557]

Not placed at a step:
Other members. Genes: K9IZF1
